# Bacterial secretion system - Leuconostoc koreense
KEGG pathway lkn03070
Organism: Leuconostoc koreense (Prokaryotes > Bacteria > Bacilli > Leuconostoc)
Derived from the reference map by orthology, which does not show that the pathway is active here.
Only part of this genome's gene assignments is listed here.
Class: Environmental Information Processing > Membrane transport

Gram-negative bacteria secrete a wide range of proteins whose functions include biogenesis of organelles, such as pilli and flagella, nutrient acquisition, virulence, and efflux of drugs and other toxins. Six distinct secretion systems have been shown to mediate protein export through the inner and outer membranes of Gram-negative bacteria. These pathways are highly conserved throughout the Gram-negative bacterial species. In Gram-positive bacteria, secreted proteins are commonly translocated across the single membrane by the Sec pathway or the two-arginine (Tat) pathway.

## Genes
secA2 (FGL74_02490): preprotein translocase subunit SecA [K03070; EC 7.4.2.8]
secA (FGL74_05375): preprotein translocase subunit SecA [K03070; EC 7.4.2.8]
secE (FGL74_05790): preprotein translocase subunit SecE [K03073]
secG (FGL74_03110): preprotein translocase subunit SecG [K03075]
secY2 (FGL74_02510): preprotein translocase subunit SecY [K03076]
secY (FGL74_05535): preprotein translocase subunit SecY [K03076]
ftsY (FGL74_02620): fused signal recognition particle receptor [K03110]
yajC (FGL74_06400): preprotein translocase subunit YajC [K03210]
FGL74_04575: membrane protein insertase YidC [K03217]
